Cell cycle organisation > mitosis and meiosis > sister chromatid separation > spindle assembly checkpoint machinery > checkpoint protein (RAD17)
Allium sativum, MapMan bin assignment (PLAZA 5.0)

Identifier: 13.3.4.5.8
Parent bin: Cell cycle organisation > mitosis and meiosis > sister chromatid separation > spindle assembly checkpoint machinery

Genes assigned to this bin (3):
- Asa0G03866
- Asa4G03506
- Asa6G04360
